Organism: Spizellomyces punctatus DAOM BR117. Proteins placed by automatic annotation (unreviewed entries).

Sub-pathway: CDP-diacylglycerol from sn-glycerol 3-phosphate
Step 3 of 3: phosphatidate cytidylyltransferase (EC 2.7.7.41). Genes: SPPG_07126 (A0A0L0H9T5)
  a 1,2-diacyl-sn-glycero-3-phosphate + CTP + H(+) = a CDP-1,2-diacyl-sn-glycerol + diphosphate [RHEA:16229]

Not placed at a step:
Other members. Genes: SPPG_01874 (A0A0L0HP11)

Pathway: CDP-diacylglycerol biosynthesis (phospholipid metabolism) in Spizellomyces punctatus DAOM BR117.
